A KEGG organism pathway
Organism: Leucobacter rhizosphaerae (Prokaryotes > Bacteria > Actinomycetota > Leucobacter)
The steps and any description are KEGG's general ones. This genome's genes are matched to them by orthology.

[Reactions]
  Sphingosine 1-phosphate => Ethanolamine phosphate. Sphingosine 1-phosphate <=> Ethanolamine phosphate + Hexadecenal (R06516, EC 4.1.2.27). Catalysed by sphinganine-1-phosphate aldolase: MUN76_13985.
  Sphinganine 1-phosphate => Ethanolamine phosphate. Sphinganine 1-phosphate <=> Ethanolamine phosphate + Hexadecanal (R02464, EC 4.1.2.27). Catalysed by sphinganine-1-phosphate aldolase: MUN76_13985.

The pathway described above: Sphingolipid metabolism - Leucobacter rhizosphaerae
KEGG pathway lrp00600
Class: Metabolism > Lipid metabolism
